LPS core biosynthesis in Paracidovorax avenae ATCC 19860

Class: Bacterial outer membrane biogenesis. Proteins placed by automatic annotation (unreviewed entries).

Member: lipid IVA 3-deoxy-D-manno-octulosonic acid transferase (EC 2.4.99.12). Genes: Acav_2425 (F0QD92)
  lipid IVA (E. coli) + CMP-3-deoxy-beta-D-manno-octulosonate = alpha-Kdo-(2->6)-lipid IVA (E. coli) + CMP + H(+) [RHEA:28066]
